Organism: Oryza nivara
Source: OnivaraCyc enzyme list, placed on PMN pathways by enzyme name (computationally predicted pathway/genome database)

Steps:
1. dioxygen + α-linolenate => 13(S)-HPOTE (EC 1.13.11.12)
   enzyme: linolenate 13S-lipoxygenase, encoded by ONIVA02G08840, ONIVA12G14420, ONIVA12G14440, ONIVA04G12340, ONIVA08G22540, ONIVA08G22570, ONIVA03G32180, ONIVA03G05820
2. 13(S)-HPOTE => H2O + (9Z,13S,15Z)-12,13-epoxyoctadeca-9,11,15-trienoate (EC 4.2.1.92)
   enzyme: allene oxide synthase, encoded by ONIVA06G08970, ONIVA11G03160, ONIVA11G03170, ONIVA10G06800, ONIVA03G36900, ONIVA03G09600
3. (9Z,13S,15Z)-12,13-epoxyoctadeca-9,11,15-trienoate => 12-oxo-cis-10,15-phytodienoate (EC 5.3.99.6)
   enzyme: allene oxide cyclase, encoded by ONIVA03G24210
4. H+ + NADPH + 12-oxo-cis-10,15-phytodienoate => NADP+ + 3-oxo-2-(cis-2'-pentenyl)-cyclopentane-1-octanoate (EC 1.3.1.42)
   enzyme: 12-oxophytodienoate reductase, encoded by ONIVA02G25000, ONIVA02G22710, ONIVA06G08480, ONIVA06G08490, ONIVA06G08520, ONIVA04G11990, ONIVA04G12020, ONIVA04G12030, ONIVA04G12040, ONIVA01G17830, ONIVA08G18960
5. 3-oxo-2-(cis-2'-pentenyl)-cyclopentane-1-octanoate + coenzyme A + ATP => 3-oxo-2-(cis-2'-pentenyl)-cyclopentane-1-octanoyl-CoA + AMP + diphosphate (EC 6.2.1)
   enzyme: 3-oxo-2-(2'-[Z]-pentenyl)cyclopentane-1-octanoate CoA ligase, encoded by ONIVA12G13450, ONIVA01G45790, ONIVA08G02740, ONIVA07G23470, ONIVA07G08670, ONIVA03G02180, ONIVA02G40540
6. 3-oxo-2-(cis-2'-pentenyl)-cyclopentane-1-octanoyl-CoA + dioxygen => 3-oxo-2-(cis-2'-pentenyl)-cyclopentane-1-(E-octa-2-enoyl)-CoA + hydrogen peroxide (EC 1.3.3.6)
   enzyme: fatty-acyl coenzyme A oxidase, encoded by ONIVA06G00180
7. 3-oxo-2-(cis-2'-pentenyl)-cyclopentane-1-(E-octa-2-enoyl)-CoA + H2O => 3-oxo-2-(cis-2'-pentenyl)-cyclopentane-1-(3R-hydroxyoctanoyl)-CoA (EC 4.2.1.17)
   no enzyme is linked to this step in the database
8. NAD+ + 3-oxo-2-(cis-2'-pentenyl)-cyclopentane-1-(3R-hydroxyoctanoyl)-CoA => NADH + H+ + 3-oxo-2-(cis-2'-pentenyl)-cyclopentane-1-(3-oxooctanoyl)-CoA (EC 1.1.1.35)
   no enzyme is linked to this step in the database
9. 3-oxo-2-(cis-2'-pentenyl)-cyclopentane-1-(3-oxooctanoyl)-CoA + coenzyme A => 3-oxo-2-(cis-2'-pentenyl)-cyclopentane-1-hexanoyl-CoA + acetyl-CoA (EC 2.3.1.16)
   no enzyme is linked to this step in the database
10. 3-oxo-2-(cis-2'-pentenyl)-cyclopentane-1-hexanoyl-CoA + dioxygen => 3-oxo-2-(cis-2'-pentenyl)-cyclopentane-1-(E-hexa-2-enoyl)-CoA + hydrogen peroxide (EC 1.3.3.6)
   enzyme: fatty-acyl coenzyme A oxidase, encoded by ONIVA06G00180
11. 3-oxo-2-(cis-2'-pentenyl)-cyclopentane-1-(E-hexa-2-enoyl)-CoA + H2O => 3-oxo-2-(cis-2'-pentenyl)-cyclopentane-1-(3R-hydroxyhexanoyl)-CoA (EC 4.2.1.17)
   no enzyme is linked to this step in the database
12. NAD+ + 3-oxo-2-(cis-2'-pentenyl)-cyclopentane-1-(3R-hydroxyhexanoyl)-CoA => NADH + H+ + 3-oxo-2-(cis-2'-pentenyl)-cyclopentane-1-(3-oxohexanoyl)-CoA (EC 1.1.1.35)
   no enzyme is linked to this step in the database
13. 3-oxo-2-(cis-2'-pentenyl)-cyclopentane-1-(3-oxohexanoyl)-CoA + coenzyme A => 3-oxo-2-(cis-2'-pentenyl)-cyclopentane-1-butanoyl-CoA + acetyl-CoA (EC 2.3.1.16)
   no enzyme is linked to this step in the database
14. 3-oxo-2-(cis-2'-pentenyl)-cyclopentane-1-butanoyl-CoA + dioxygen => 3-oxo-2-(cis-2'-pentenyl)-cyclopentane-1-(E-buta-2-enoyl)-CoA + hydrogen peroxide (EC 1.3.3.6)
   no enzyme is linked to this step in the database
15. 3-oxo-2-(cis-2'-pentenyl)-cyclopentane-1-(E-buta-2-enoyl)-CoA + H2O => 3-oxo-2-(cis-2'-pentenyl)-cyclopentane-1-(3R-hydroxybutanoyl)-CoA (EC 4.2.1.17)
   no enzyme is linked to this step in the database
16. NAD+ + 3-oxo-2-(cis-2'-pentenyl)-cyclopentane-1-(3R-hydroxybutanoyl)-CoA => NADH + H+ + 3-oxo-2-(cis-2'-pentenyl)-cyclopentane-1-(3-oxobutanoyl)-CoA (EC 1.1.1.35)
   no enzyme is linked to this step in the database
17. 3-oxo-2-(cis-2'-pentenyl)-cyclopentane-1-(3-oxobutanoyl)-CoA + coenzyme A => (+)-7-epi-jasmonoyl-CoA + acetyl-CoA (EC 2.3.1.16)
   no enzyme is linked to this step in the database
18. (+)-7-epi-jasmonoyl-CoA + H2O => H+ + (+)-7-epi-jasmonate + coenzyme A (EC 3.1.2.20)
   no enzyme is linked to this step in the database
19. (+)-7-epi-jasmonate <=> (-)-jasmonate (spontaneous)

Genes (34): ONIVA02G08840, ONIVA12G14420, ONIVA12G14440, ONIVA04G12340, ONIVA08G22540, ONIVA08G22570, ONIVA03G32180, ONIVA03G05820, ONIVA06G08970, ONIVA11G03160, ONIVA11G03170, ONIVA10G06800, ONIVA03G36900, ONIVA03G09600, ONIVA03G24210, ONIVA02G25000, ONIVA02G22710, ONIVA06G08480, ONIVA06G08490, ONIVA06G08520, ONIVA04G11990, ONIVA04G12020, ONIVA04G12030, ONIVA04G12040, ONIVA01G17830, ONIVA08G18960, ONIVA12G13450, ONIVA01G45790, ONIVA08G02740, ONIVA07G23470, ONIVA07G08670, ONIVA03G02180, ONIVA02G40540, ONIVA06G00180

Pathway name: jasmonic acid biosynthesis

Identifier: PWY-735
Synonyms: jasmonate biosynthesis
Pathway class: Jasmonate Biosynthesis; Fatty Acid Derivative Biosynthesis
Evidence in the reference record: computational

Summary (from the reference record of this pathway):
Jasmonic acid (JA), its cyclic precursors and derivatives are collectively referred to as jasmonates (JAs). Jasmonates are important intracellular regulators mediating diverse developmental processes, such as seed germination, flower and fruit development, leaf abscission, and senescence [PMID 11607536]. In addition, jasmonates induce plant defense responses against a group of pathogens [PMID 10066616] and mechanical or herbivorous insect-driven wounding [PMID 1594598]. JA biosynthesis starts with the conversion of linolenate to 12-oxo-phytodienoate (OPDA) in the chloroplast, by sequential actions of lipoxygenase (LOX), allene oxide synthase (AOS) and allene oxide cyclase (AOC). OPDA once formed in the chloroplast needs to be transported into the peroxisome where it is reduced by OPDA reductase to give rise to 3-oxo-2(cis-2'-pentenyl)-cyclopentane-1-octanoate (OPC8). OPC8, in its CoA form, is converted to JA by shortening six carbons from the octanoate side chain via three cycles of beta oxidation. The final steps of JA synthesis is catalyzed by three core enzymes of the beta-oxidation cycle, acyl-CoA oxidase (ACX), multifunctional protein containing 2-trans-enoyl-CoA hydratase and 3-hydroxyacyl-CoA dehydrogenase activities, and 3-ketoacyl-CoA thiolase (KAT). JA biosynthesis is regulated at the transcriptional level. Strong correlation of gene expression of the Arabidopsis OPR3 (At2g06050) with 13-LOX (At1g72520, At1g17420), AOC (At3g25780), AOS (At5g42650) and OPCL1 (At1g20510) was reported in [PMID 16963437].
